Tetrahydrofolate biosynthesis in Bisgaardia hudsonensis

Class: Cofactor biosynthesis. Proteins placed by automatic annotation (unreviewed entries).

Sub-pathway: 2-amino-4-hydroxy-6-hydroxymethyl-7,8-dihydropteridine diphosphate from 7,8-dihydroneopterin triphosphate
Step 3 of 4: dihydroneopterin aldolase (EC 4.1.2.25); 7,8-dihydroneopterin epimerase (EC 5.1.99.8). Genes: EV697_10591 (A0A4R2MX31)
  7,8-dihydroneopterin = 6-hydroxymethyl-7,8-dihydropterin + glycolaldehyde [RHEA:10540]
  7,8-dihydroneopterin = 7,8-dihydromonapterin [RHEA:45328]

Sub-pathway: 7,8-dihydrofolate from 2-amino-4-hydroxy-6-hydroxymethyl-7,8-dihydropteridine diphosphate and 4-aminobenzoate
Step 1 of 2: dihydropteroate synthase (EC 2.5.1.15). Genes: EV697_101536 (A0A4R2N3I1)
  (7,8-dihydropterin-6-yl)methyl diphosphate + 4-aminobenzoate = 7,8-dihydropteroate + diphosphate [RHEA:19949]
Step 2 of 2: tetrahydrofolate synthase (EC 6.3.2.17); dihydrofolate synthase (EC 6.3.2.12). Genes: EV697_102266 (A0A4R2N1H3)
  (6S)-5,6,7,8-tetrahydrofolyl-(gamma-L-Glu)(n) + L-glutamate + ATP = (6S)-5,6,7,8-tetrahydrofolyl-(gamma-L-Glu)(n+1) + ADP + phosphate + H(+) [RHEA:10580]
  7,8-dihydropteroate + L-glutamate + ATP = 7,8-dihydrofolate + ADP + phosphate + H(+) [RHEA:23584]
  10-formyltetrahydrofolyl-(gamma-L-Glu)(n) + L-glutamate + ATP = 10-formyltetrahydrofolyl-(gamma-L-Glu)(n+1) + ADP + phosphate + H(+) [RHEA:51904]
  (6R)-5,10-methylenetetrahydrofolyl-(gamma-L-Glu)(n) + L-glutamate + ATP = (6R)-5,10-methylenetetrahydrofolyl-(gamma-L-Glu)(n+1) + ADP + phosphate + H(+) [RHEA:51912]

Sub-pathway: 5,6,7,8-tetrahydrofolate from 7,8-dihydrofolate
Step 1 of 1: dihydrofolate reductase (EC 1.5.1.3). Genes: EV697_10550 (A0A4R2MYP5)
  (6S)-5,6,7,8-tetrahydrofolate + NADP(+) = 7,8-dihydrofolate + NADPH + H(+) [RHEA:15009]

Not placed at a step:
Other members. Genes: EV697_10329 (A0A4R2N024)
